A KEGG organism pathway
Organism: Pantherophis guttatus (corn snake) (Eukaryotes > Animals > Reptiles > Squamata)
The steps and any description are KEGG's general ones. This genome's genes are matched to them by orthology.

## Interactions and regulation (reference wiring, genes placed by orthology)
- Key: -> activation, -| inhibition, => induced expression, =| repressed expression, --- binding, -+- dissociation, ..> indirect effect, -/- lost interaction, ... state change.
- CDH1 -> CTNNB1
- CTNNB1 is linked to CTNNA2/CTNNA1/CTNNA3 and ARHGAP10 (relation type not given)
- ARHGAP10 -> ACTG1/ACTB
- CBL ubiquitinates MET
- MET phosphorylates GAB1
- GAB1 -> PIK3R3 group (PIK3R3, PIK3R2, PIK3R1, PIK3CD, PIK3CA, PIK3CB, 117676805 [PIK3CA_B_D]); CRK/CRKL/117666753 [CRK]
- PIK3R3 group -> CDC42
- CDC42 -> WASL
- WASL -> ACTR2 group (ACTR2, ACTR3B, ACTR3, ARPC5L, ARPC5, ARPC4, ARPC3, ARPC1B, ARPC1A, ARPC2)
- ACTR2 group -> ACTG1/ACTB
- CRK/CRKL/117666753 [CRK] -> DOCK1
- DOCK1 -> RAC1
- RAC1 -> WASF1/WASF2
- WASF1/WASF2 -> ACTR2 group
- SRC -> CTTN/117656815 [CTTN]; PTK2
- CTTN/117656815 [CTTN] -> DNM1/DNM2
- PTK2 -> BCAR1
- BCAR1 phosphorylates PXN
- PXN -> ACTG1/ACTB
- FN1 -> ITGA5/ITGB1
- ITGA5/ITGB1 -> ILK
- ILK phosphorylates PXN
- ARHGEF26 -> RHOG/117679629 [RHOG]
- RHOG/117679629 [RHOG] -> ELMO2/ELMO3
- ELMO2/ELMO3 -> DOCK1
- RHOA/117675384 [RHOA] -> ACTG1/ACTB
- VCL -> ACTG1/ACTB

## Genes
- 117676805: phosphatidylinositol 4,5-bisphosphate 3-kinase catalytic subunit alpha isoform-like isoform X1 [K00922; EC 2.7.1.153]
- PIK3CD (117678126): phosphatidylinositol 4,5-bisphosphate 3-kinase catalytic subunit delta isoform [K00922; EC 2.7.1.153]
- PIK3CA (117678169): phosphatidylinositol 4,5-bisphosphate 3-kinase catalytic subunit alpha isoform [K00922; EC 2.7.1.153]
- PIK3CB (117678406): phosphatidylinositol 4,5-bisphosphate 3-kinase catalytic subunit beta isoform [K00922; EC 2.7.1.153]
- DNM1 (117678058): dynamin-1 [K01528; EC 3.6.5.5]
- CTNNB1 (117656113): catenin beta 1 [K02105]
- CTNNB1 (132708869): catenin beta 1 [K02105]
- PIK3R3 (117664160): phosphatidylinositol 3-kinase regulatory subunit gamma [K02649]
- PIK3R2 (117677371): phosphatidylinositol 3-kinase regulatory subunit beta isoform X1 [K02649]
- PIK3R1 (117679253): phosphatidylinositol 3-kinase regulatory subunit alpha isoform X1 [K02649]
- RAC1 (117678086): ras-related C3 botulinum toxin substrate 1 [K04392]
- CDC42 (117659748): cell division control protein 42 homolog isoform X1 [K04393]
- 117666753: C-crk adapter molecule crk [K04438]
- CRK (117669767): C-crk adapter molecule crk [K04438]
- CRKL (117677953): C-crk adapter molecule crk [K04438]
- 117675384: transforming protein RhoA-like [K04513]
- RHOA (117679240): transforming protein RhoA [K04513]
- CLTA (117661674): clathrin light chain A isoform X1 [K04644]
- CLTB (117680239): clathrin light chain B isoform X1 [K04645]
- CLTC (117675685): clathrin heavy chain 1 isoform X1 [K04646]
- CLTCL1 (117676359): clathrin heavy chain 2 isoform X1 [K04646]
- CBL (117670258): E3 ubiquitin-protein ligase CBL [K04707; EC 2.3.2.27]
- MET (117673589): hepatocyte growth factor receptor isoform X1 [K05099; EC 2.7.10.1]
- CDH1 (117671054): cadherin 1, type 1, E-cadherin [K05689]
- CTNNA2 (117667935): catenin alpha-2 [K05691]
- CTNNA1 (117674324): catenin alpha-1 [K05691]
- CTNNA3 (117678016): catenin alpha-3 isoform X1 [K05691]
- ACTG1 (117662974): actin, cytoplasmic 2 [K05692]
- ACTB (117676791): actin, cytoplasmic 1 [K05692]
- VCL (117676142): vinculin isoform X1 [K05700]
- SRC (117663550): proto-oncogene tyrosine-protein kinase Src isoform X1 [K05704; EC 2.7.10.2]
- FN1 (117675111): fibronectin isoform X1 [K05717]
- ITGB1 (117655280): integrin beta-1 isoform X1 [K05719]
- PTK2 (117676523): focal adhesion kinase 1 isoform X1 [K05725; EC 2.7.10.2]
- BCAR1 (117670420): breast cancer anti-estrogen resistance 1 [K05726]
- WASF2 (117663429): actin-binding protein WASF2 isoform X1 [K05748]
- WASF1 (117660848): actin-binding protein WASF1 isoform X1 [K05753]
- ARPC5L (117658397): actin-related protein 2/3 complex subunit 5-like protein [K05754]
- ARPC5 (117661114): actin-related protein 2/3 complex subunit 5 [K05754]
- ARPC4 (117673987): actin-related protein 2/3 complex subunit 4 [K05755]
- ARPC3 (117672148): actin-related protein 2/3 complex subunit 3 [K05756]
- ARPC1B (117676785): actin-related protein 2/3 complex subunit 1B [K05757]
- ARPC1A (117676786): actin-related protein 2/3 complex subunit 1A [K05757]
- ARPC2 (117668051): actin-related protein 2/3 complex subunit 2 [K05758]
- PXN (117659637): paxillin isoform X1 [K05760]
- 117656815: src substrate cortactin-like isoform X1 [K06106]
- CTTN (117665441): src substrate cortactin isoform X1 [K06106]
- ILK (117670870): integrin-linked protein kinase [K06272; EC 2.7.11.1]
- CAV1 (117673588): caveolin-1 isoform X1 [K06278]
- SHC1 (117658844): SHC-transforming protein 1 [K06279]
- ITGA5 (117666546): integrin alpha-5 [K06484]
- RHOG (117676447): rho-related GTP-binding protein RhoG [K07863]
- 117679629: rho-related GTP-binding protein RhoG-like [K07863]
- GAB1 (117654644): GRB2-associated-binding protein 1 isoform X1 [K09593]
- CAV2 (117673586): caveolin-2 [K12958]
- 117675508: caveolin-2-like [K12958]
- 117675510: caveolin-3-like [K12959]
- DOCK1 (117676726): dedicator of cytokinesis protein 1 isoform X1 [K13708]
- ARHGAP10 (117654638): rho GTPase-activating protein 10 [K13736]
- SEPTIN1 (117666798): septin-1 [K13737]
- CD2AP (117671120): CD2-associated protein isoform X1 [K13738]
- ARHGEF26 (117678263): rho guanine nucleotide exchange factor 26 isoform X1 [K13744]
- SEPTIN3 (117655467): neuronal-specific septin-3 isoform X1 [K16938]
- SEPTIN9 (117660452): septin-9 isoform X1 [K16938]
- SEPTIN12 (117667263): septin-12 isoform X1 [K16938]
- SEPTIN8 (117656450): septin-8 isoform X1 [K16939]
- SEPTIN6 (117670620): septin-6 [K16939]
- SEPTIN11 (117673695): septin-11 isoform X1 [K16939]
- 117676398: septin-2 [K16942]
- SEPTIN2 (117678439): septin-2 [K16942]
- ACTR2 (117674448): actin-related protein 2 [K17260]
- SHC2 (117668639): SHC-transforming protein 2 [K17447]
- SHC3 (117661352): SHC-transforming protein 3 [K17448]
- SHC4 (117675742): SHC-transforming protein 4 [K17449]
- ACTR3B (117654824): actin-related protein 3B isoform X1 [K18584]
- ACTR3 (117669386): actin-related protein 3 [K18584]
- ELMO2 (117669592): engulfment and cell motility protein 2 [K18985]
- ELMO3 (117670512): engulfment and cell motility protein 3 [K19241]
- DNM2 (117677558): dynamin-2 isoform X1 [K23484; EC 3.6.5.5]
- WASL (117673624): actin nucleation-promoting factor WASL isoform X1 [K23612]

This pathway is Bacterial invasion of epithelial cells - Pantherophis guttatus (corn snake).
KEGG pathway pgut05100
Class: Human Diseases > Infectious disease: bacterial

Many pathogenic bacteria can invade phagocytic and non-phagocytic cells and colonize them intracellularly, then become disseminated to other cells. Invasive bacteria induce their own uptake by non-phagocytic host cells (e.g. epithelial cells) using two mechanisms referred to as zipper model and trigger model. Listeria, Staphylococcus, Streptococcus, and Yersinia are examples of bacteria that enter using the zipper model. These bacteria express proteins on their surfaces that interact with cellular receptors, initiating signalling cascades that result in close apposition of the cellular membrane around the entering bacteria. Shigella and Salmonella are the examples of bacteria entering cells using the trigger model. These bacteria use type III secretion systems to inject protein effectors that interact with the actin cytoskeleton.
